Organism: Rodentibacter mrazii. Proteins placed by automatic annotation (unreviewed entries).

Sub-pathway: L-arginine from L-ornithine and carbamoyl phosphate
Step 2 of 3: argininosuccinate synthase (EC 6.3.4.5). Genes: argG (BKK47_11970, A0A1V3I7V6)
  L-citrulline + L-aspartate + ATP = 2-(N(omega)-L-arginino)succinate + AMP + diphosphate + H(+) [RHEA:10932]
Step 3 of 3: argininosuccinate lyase (EC 4.3.2.1). Genes: argH (BKK47_01245, A0A1V3IJC3)
  2-(N(omega)-L-arginino)succinate = fumarate + L-arginine [RHEA:24020]

Not placed at a step:
Other members. Genes: argR (BKK47_09285, A0A1V3IE48)

Pathway: L-arginine biosynthesis (amino-acid biosynthesis) in Rodentibacter mrazii.
